Tricarboxylic acid cycle in Brucella tritici

Class: Carbohydrate metabolism. Proteins placed by automatic annotation (unreviewed entries).

Sub-pathway: isocitrate from oxaloacetate
Step 1 of 2: citrate synthase (unknown stereospecificity) (EC 2.3.3.16); citrate (Si)-synthase (EC 2.3.3.1). Genes: gltA (F9K91_23020, A0A6L3YGJ0), F9K91_18245 (A0A833CJE9)
  oxaloacetate + acetyl-CoA + H2O = citrate + CoA + H(+) [RHEA:16845]
Step 2 of 2: aconitate hydratase (EC 4.2.1.3); 2-methylisocitrate dehydratase (EC 4.2.1.99). Genes: acnA (F9K91_06720, A0A6L3YXN9)
  citrate = D-threo-isocitrate [RHEA:10336]
  (2S,3R)-3-hydroxybutane-1,2,3-tricarboxylate = 2-methyl-cis-aconitate + H2O [RHEA:17941]

Sub-pathway: succinate from succinyl-CoA (ligase route)
Step 1 of 1: succinate--CoA ligase (ADP-forming) (EC 6.2.1.5); succinate--CoA ligase (GDP-forming) (EC 6.2.1.4). Genes: sucD (F9K91_12300, A0A6N6QIW5)
  succinate + ATP + CoA = succinyl-CoA + ADP + phosphate [RHEA:17661]
  GTP + succinate + CoA = succinyl-CoA + GDP + phosphate [RHEA:22120]
Step 1 of 1: succinate--CoA ligase (ADP-forming) (EC 6.2.1.5); succinate--CoA ligase (GDP-forming) (EC 6.2.1.4); malate--CoA ligase (EC 6.2.1.9). Genes: sucC (F9K91_12305, A0A833FK48)
  succinate + ATP + CoA = succinyl-CoA + ADP + phosphate [RHEA:17661]
  GTP + succinate + CoA = succinyl-CoA + GDP + phosphate [RHEA:22120]
  (S)-malate + ATP + CoA = (S)-malyl-CoA + ADP + phosphate [RHEA:26193]

Sub-pathway: fumarate from succinate (eukaryal route)
Step 1 of 1: succinate dehydrogenase (EC 1.3.5.1). Genes: F9K91_20395 (A0A6L3YWL6), F9K91_20400 (A0A6L3YWS1)
  a quinone + succinate = fumarate + a quinol [RHEA:40523]

Sub-pathway: (S)-malate from fumarate
Step 1 of 1: fumarate hydratase (EC 4.2.1.2). Genes: fumC (F9K91_00570, A0A833FSD2)
  (S)-malate = fumarate + H2O [RHEA:12460]

Not placed at a step:
Other members. Genes: sdhD (F9K91_20405, A0A6L3YWQ1), F9K91_18250 (A0A833FJ06)
